A KEGG organism pathway
Organism: Pandoraea vervacti (Prokaryotes > Bacteria > Betaproteobacteria > Pandoraea)
Projected from a reference pathway through KEGG orthologs, so not all of it need apply to this organism.

## Reactions
3-Oxo-OPC8-CoA => OPC6-CoA. OPC6-CoA + Acetyl-CoA <=> CoA + 3-Oxo-OPC8-CoA (R07891, EC 2.3.1.16). Catalysed by acetyl-CoA acyltransferase: UC34_04410, UC34_06780, UC34_06975, UC34_12325.
3-Oxo-OPC6-CoA => OPC4-CoA. OPC4-CoA + Acetyl-CoA <=> CoA + 3-Oxo-OPC6-CoA (R07895, EC 2.3.1.16). Catalysed by acetyl-CoA acyltransferase: UC34_04410, UC34_06780, UC34_06975, UC34_12325.
3-Oxo-OPC4-CoA => (+)-7-Isojasmonic acid CoA. (+)-7-Isojasmonic acid CoA + Acetyl-CoA <=> CoA + 3-Oxo-OPC4-CoA (R07899, EC 2.3.1.16). Catalysed by acetyl-CoA acyltransferase: UC34_04410, UC34_06780, UC34_06975, UC34_12325.

This pathway is alpha-Linolenic acid metabolism - Pandoraea vervacti.
KEGG pathway pve00592
Class: Metabolism > Lipid metabolism
